A KEGG organism pathway
Organism: Candidatus Fokinia solitaria (Prokaryotes > Bacteria > Alphaproteobacteria > Fokinia)
Derived from the reference map by orthology, which does not show that the pathway is active here.

Reactions:
L-Methionine => S-Adenosyl-L-methionine. Orthophosphate + Diphosphate + S-Adenosyl-L-methionine <=> ATP + L-Methionine + H2O (R00177, EC 2.5.1.6). Catalysed by S-adenosylmethionine synthetase: Fsol_00107.
(S)-2-Aminobutanoate => gamma-L-Glutamyl-L-2-aminobutyrate. ATP + L-Glutamate + (S)-2-Aminobutanoate <=> ADP + Orthophosphate + gamma-L-Glutamyl-L-2-aminobutyrate (R10993, EC 6.3.2.2). Catalysed by glutamate---cysteine ligase: Fsol_00098.
gamma-L-Glutamyl-L-2-aminobutyrate => Ophthalmate. ATP + gamma-L-Glutamyl-L-2-aminobutyrate + Glycine <=> ADP + Orthophosphate + Ophthalmate (R10994, EC 6.3.2.3). Catalysed by glutathione synthase: Fsol_00596.
3-Sulfino-L-alanine => 3-Sulfinylpyruvate. 3-Sulfino-L-alanine + 2-Oxoglutarate <=> 3-Sulfinylpyruvate + L-Glutamate (R02619, EC 2.6.1.1). Catalysed by aspartate aminotransferase: Fsol_00258.
L-Cysteine <=> Mercaptopyruvate. L-Cysteine + 2-Oxoglutarate <=> Mercaptopyruvate + Glutamate (R00896, EC 2.6.1.1). Catalysed by aspartate aminotransferase: Fsol_00258.
L-Cysteate <=> 3-Sulfopyruvate. L-Cysteate + 2-Oxoglutarate <=> 3-Sulfopyruvate + L-Glutamate (R02433, EC 2.6.1.1). Catalysed by aspartate aminotransferase: Fsol_00258.

Name of this pathway: Cysteine and methionine metabolism - Candidatus Fokinia solitaria
KEGG pathway fso00270
Class: Metabolism > Amino acid metabolism

Cysteine and methionine are sulfur-containing amino acids. Cysteine is synthesized from serine through different pathways in different organism groups. In bacteria and plants, cysteine is converted from serine (via acetylserine) by transfer of hydrogen sulfide. In animals, methionine-derived homocysteine is used as sulfur source and its condensation product with serine (cystathionine) is converted to cysteine. Cysteine is metabolized to pyruvate in multiple routes. Methionine is an essential amino acid, which animals cannot synthesize. In bacteria and plants, methionine is synthesized from aspartate. S-Adenosylmethionine (SAM), synthesized from methionine and ATP, is a methyl group donor in many important transfer reactions including DNA methylation for regulation of gene expression. SAM may also be used to regenerate methionine in the methionine salvage pathway.
